Lipoprotein biosynthesis (diacylglyceryl transfer) in Vibrio genomosp. F6 str. FF-238

Class: Protein modification. Proteins placed by automatic annotation (unreviewed entries).

Member: phosphatidylglycerol--prolipoprotein diacylglyceryl transferase (EC 2.5.1.145). Genes: lgt (A130_15595, A0A1E5CZG8)
  L-cysteinyl-[prolipoprotein] + a 1,2-diacyl-sn-glycero-3-phospho-(1'-sn-glycerol) = an S-1,2-diacyl-sn-glyceryl-L-cysteinyl-[prolipoprotein] + sn-glycerol 1-phosphate + H(+) [RHEA:56712]
